Fatty acids biosynthesis in Ralstonia pseudosolanacearum GMI1000

Genome GCF_000009125.1 (Betaproteobacteria); 15 of 15 orthologous groups present.

- AccA, Acetyl-CoA carboxylase alpha subunit (COG0825; EC 6.4.1.2): RS_RS05825 (WP_011001119.1, 322 aa)
- AccB, Biotin carboxyl carrier protein (COG0511): RS_RS13935 (WP_011002693.1, 155 aa), RS_RS21605 (WP_011004230.1, 143 aa), RS_RS21625 (WP_011004234.1, 152 aa)
- AccC, Biotin carboxylase (COG0439; EC 6.3.4.14): RS_RS13940 (WP_011002694.1, 456 aa), RS_RS21620 (WP_011004233.1, 455 aa), RS_RS24290 (WP_011004734.1, 449 aa)
- AccD, Acetyl-CoA carboxylase beta subunit (COG0777; EC 6.4.1.2): RS_RS09950 (WP_011001916.1, 290 aa)
- FabD, Malonyl CoA-acyl carrier protein transacylase (COG0331; EC 2.3.1.39): RS_RS05205 (WP_011001003.1, 309 aa)
- FabH, 3-oxoacyl-[acyl-carrier-protein] synthase III (COG0332; EC 2.3.1.41;EC 2.3.1.180): RS_RS05200 (WP_011001002.1, 326 aa), RS_RS18080 (WP_011003509.1, 373 aa), RS_RS20870 (WP_011004084.1, 308 aa)
- FabG, 3-oxoacyl-[acyl-carrier-protein] reductase (COG1028; EC 1.1.1.100): RS_RS00770 (WP_011000123.1, 267 aa), RS_RS01065 (WP_011000182.1, 275 aa), RS_RS02155 (WP_011000396.1, 238 aa), RS_RS02680 (WP_011000495.1, 470 aa), RS_RS05095 (WP_011000981.1, 246 aa), RS_RS05210 (WP_011001004.1, 249 aa), RS_RS07895 (WP_016721757.1, 261 aa), RS_RS07915 (WP_011001516.1, 259 aa), RS_RS08230 (WP_011001575.1, 246 aa), RS_RS08740 (WP_011001668.1, 256 aa), RS_RS08905 (WP_011001701.1, 260 aa), RS_RS09115 (WP_011001744.1, 4268 aa), RS_RS09135 (WP_011001748.1, 2380 aa), RS_RS09270 (WP_011001776.1, 262 aa), RS_RS10765 (WP_021155724.1, 258 aa), RS_RS10970 (WP_011002114.1, 263 aa), RS_RS11805 (WP_011002274.1, 252 aa), RS_RS12555 (WP_011002421.1, 248 aa), RS_RS12705 (WP_011002449.1, 252 aa), RS_RS13020 (WP_011002512.1, 252 aa), RS_RS13775 (WP_011002660.1, 265 aa), RS_RS15765 (WP_011003028.1, 262 aa), RS_RS16690 (WP_011003214.1, 201 aa), RS_RS17350 (WP_011003354.1, 257 aa), RS_RS18260 (WP_011003544.1, 255 aa), RS_RS18610 (WP_011003617.1, 255 aa), RS_RS18880 (WP_011003671.1, 242 aa), RS_RS19300 (WP_011003758.1, 302 aa), RS_RS20465 (WP_011003995.1, 263 aa), RS_RS21655 (WP_011004240.1, 258 aa), RS_RS22245 (WP_011004348.1, 261 aa)
- FabA, 3-hydroxymyristoyl/3-hydroxydecanoyl-[acyl carrier protein] dehydratase (COG0764; EC 4.2.1.59): RS_RS02140 (WP_043876536.1, 563 aa), RS_RS07100 (WP_011001364.1, 164 aa), RS_RS18920 (WP_011003679.1, 563 aa)
- FabI, Enoyl-[acyl-carrier-protein] reductase (COG0623; EC 1.3.1.9): RS_RS05845 (WP_011001122.1, 264 aa)
- FabB, 3-oxoacyl-[acyl-carrier-protein] synthase (COG0304; EC 2.3.1.41): RS_RS02115 (WP_011000388.1, 405 aa), RS_RS05220 (WP_011001005.1, 410 aa), RS_RS18870 (WP_011003669.1, 404 aa), RS_RS18875 (WP_011003670.1, 408 aa), RS_RS18890 (WP_011003673.1, 395 aa)
- PaaJ, Acetyl-CoA acetyltransferase (COG0183; EC 2.3.1.9): RS_RS01355 (WP_011000243.1, 393 aa), RS_RS02355 (WP_011000436.1, 399 aa), RS_RS08225 (WP_011001574.1, 393 aa), RS_RS08250 (WP_011001579.1, 394 aa), RS_RS08895 (WP_011001699.1, 392 aa), RS_RS11305 (WP_011002179.1, 400 aa)
- FadB, 3-hydroxyacyl-CoA dehydrogenase (COG1250; EC 1.1.1.35): RS_RS01200 (WP_011000211.1, 284 aa), RS_RS02350 (WP_011000435.1, 827 aa), RS_RS08885 (WP_043876608.1, 693 aa), RS_RS10115 (WP_011001948.1, 502 aa)
- CaiD, Enoyl-CoA hydratase/carnithine racemase (COG1024; EC 4.2.1.17;EC 4.2.1.149): RS_RS01310 (WP_011000234.1, 264 aa), RS_RS01495 (WP_011000268.1, 272 aa), RS_RS02350 (WP_011000435.1, 827 aa), RS_RS02360 (WP_011000437.1, 254 aa), RS_RS06505 (WP_011001247.1, 376 aa), RS_RS08885 (WP_043876608.1, 693 aa), RS_RS10120 (WP_011001949.1, 259 aa), RS_RS14385 (WP_011002778.1, 258 aa), RS_RS14390 (WP_011002779.1, 262 aa), RS_RS17360 (WP_011003356.1, 283 aa), RS_RS18235 (WP_011003539.1, 277 aa), RS_RS20215 (WP_011003945.1, 390 aa), RS_RS20220 (WP_011003946.1, 266 aa), RS_RS20335 (WP_011003969.1, 259 aa)
- CaiA, Acyl-CoA dehydrogenase (COG1960; EC 1.3.99.-): RS_RS00595 (WP_011000088.1, 557 aa), RS_RS01345 (WP_011000241.1, 376 aa), RS_RS01370 (WP_011000246.1, 393 aa), RS_RS02345 (WP_011000434.1, 595 aa), RS_RS02685 (WP_011000496.1, 835 aa), RS_RS03810 (WP_016723391.1, 397 aa), RS_RS04600 (WP_011000877.1, 594 aa), RS_RS08900 (WP_011001700.1, 625 aa), RS_RS10150 (WP_011001955.1, 420 aa), RS_RS10255 (WP_011001979.1, 376 aa), RS_RS10260 (WP_011001980.1, 398 aa), RS_RS17365 (WP_011003357.1, 399 aa), RS_RS18205 (WP_011003533.1, 393 aa), RS_RS20240 (WP_011003950.1, 377 aa), RS_RS20415 (WP_011003985.1, 385 aa)
- AcpP, Acyl carrier protein (COG0236): RS_RS02150 (WP_016724058.1, 86 aa), RS_RS05215 (WP_003268817.1, 79 aa), RS_RS09135 (WP_011001748.1, 2380 aa), RS_RS18930 (WP_011003681.1, 81 aa), RS_RS20185 (WP_011003939.1, 6889 aa), RS_RS20855 (WP_011004081.1, 89 aa), RS_RS20895 (WP_011004089.1, 103 aa), RS_RS25070 (WP_011004904.1, 87 aa)
